Organism: Deinococcus indicus. Proteins placed by automatic annotation (unreviewed entries).

Other members. Genes: CBQ26_09605 (A0A2D0A880)

Pathway: trehalose biosynthesis (glycan biosynthesis) in Deinococcus indicus.
